Clusters of the STRING functional association network
Organism: Aegilops tauschii
Each line gives the genes, then the name.

A0A452Y0E2 (RING-type domain-containing protein); A0A452ZMC6 (UBD domain-containing protein); A0A453AEJ3 (Uncharacterized protein); A0A453AEJ7 (Uncharacterized protein); A0A453AFR2 (RING-type domain-containing protein); A0A453AHW4 (Uncharacterized protein); A0A453AI15 (Uncharacterized protein); A0A453AM66 (OTU domain-containing protein); A0A453B8R9 (Uncharacterized protein); A0A453CM03 (RING-type domain-containing protein); A0A453DL14 (RING-type domain-containing protein); A0A453GIS6 (OTU domain-containing protein); A0A453I363 (Uncharacterized protein); A0A453KMZ3 (UBD domain-containing protein); A0A453L406 (OTU domain-containing protein); A0A453M404 (OTU domain-containing protein); A0A453MYX2 (OTU domain-containing protein); A0A453MZ53 (OTU domain-containing protein); A0A453MZD4 (OTU domain-containing protein); A0A453N1N1 (Uncharacterized protein); A0A453RNE8 (Ubiquitin thioesterase); A0A453S4A5 (RING-type domain-containing protein); A0A453S5H2 (OTU domain-containing protein); A0A453S5J1 (OTU domain-containing protein) -> Peptidase C65 Otubain, and ZNRF4 /RNF13/RNF167, PA domain
A0A452Y0E2 (RING-type domain-containing protein); A0A453AEJ7 (Uncharacterized protein); A0A453AFR2 (RING-type domain-containing protein); A0A453AHW4 (Uncharacterized protein); A0A453AI15 (Uncharacterized protein); A0A453B8R9 (Uncharacterized protein); A0A453CM03 (RING-type domain-containing protein); A0A453DL14 (RING-type domain-containing protein); A0A453GIS6 (OTU domain-containing protein); A0A453I363 (Uncharacterized protein); A0A453M404 (OTU domain-containing protein); A0A453MYX2 (OTU domain-containing protein); A0A453MZ53 (OTU domain-containing protein); A0A453MZD4 (OTU domain-containing protein); A0A453N1N1 (Uncharacterized protein); A0A453S4A5 (RING-type domain-containing protein); A0A453S5H2 (OTU domain-containing protein); A0A453S5J1 (OTU domain-containing protein) -> Lys48-specific deubiquitinase activity, and ZNRF4 /RNF13/RNF167, PA domain
A0A452Y0E2 (RING-type domain-containing protein); A0A453AFR2 (RING-type domain-containing protein); A0A453AI15 (Uncharacterized protein); A0A453DL14 (RING-type domain-containing protein); A0A453GIS6 (OTU domain-containing protein); A0A453I363 (Uncharacterized protein); A0A453MYX2 (OTU domain-containing protein); A0A453MZ53 (OTU domain-containing protein); A0A453MZD4 (OTU domain-containing protein); A0A453N1N1 (Uncharacterized protein); A0A453S4A5 (RING-type domain-containing protein); A0A453S5J1 (OTU domain-containing protein) -> Lys48-specific deubiquitinase activity, and ZNRF4 /RNF13/RNF167, PA domain
A0A452Y0E2 (RING-type domain-containing protein); A0A453AFR2 (RING-type domain-containing protein); A0A453DL14 (RING-type domain-containing protein); A0A453I363 (Uncharacterized protein); A0A453MYX2 (OTU domain-containing protein); A0A453MZD4 (OTU domain-containing protein); A0A453N1N1 (Uncharacterized protein) -> Lys48-specific deubiquitinase activity, and ZNRF4 /RNF13/RNF167, PA domain
A0A452XM68 (RING-type domain-containing protein); A0A453EQZ3 (RING-type domain-containing protein); A0A453GWD2 (RING-type domain-containing protein); A0A453MYX5 (RING-type domain-containing protein); A0A453Q3L2 (RING-type domain-containing protein); A0A453QZ95 (RING-type domain-containing protein); A0A453RLD3 (RING-type domain-containing protein) -> Mixed, incl. Domain of unknown function DUF1117, and RING-H2 finger protein ATL1/ATL16-like
A0A453CY76 (RING-type domain-containing protein); A0A453FQS9 (RING-type domain-containing protein); A0A453IE17 (RING-type domain-containing protein); A0A453J105 (RING-type domain-containing protein); A0A453PB96 (RING-type domain-containing protein); A0A453R0K6 (RING-type domain-containing protein); A0A453R7B8 (RING-type domain-containing protein) -> Mixed, incl. RING-H2 finger protein ATL1/ATL16-like, and Domain of unknown function DUF1117
A0A452YY13 (RING-type domain-containing protein); A0A453D955 (RING-type domain-containing protein); A0A453DRN5 (RING-type domain-containing protein); A0A453HRK6 (RING-type domain-containing protein); A0A453J196 (RING-type domain-containing protein); A0A453LKV0 (RING-type domain-containing protein); A0A453NNW3 (RING-type domain-containing protein); A0A453Q8J8 (RING-type domain-containing protein); A0A453Q917 (RING-type domain-containing protein); A0A453RBM5 (RING-type domain-containing protein); A0A453RJV0 (RING-type domain-containing protein); A0A453SYJ7 (RING-type domain-containing protein); A0A453TC82 (RING-type domain-containing protein); A0A453TCG4 (RING-type domain-containing protein); A0A453TCL7 (RING-type domain-containing protein) -> Mostly uncharacterized, incl. RING-H2 finger protein ATL1/ATL16-like, and Protein monoubiquitination
A0A453D955 (RING-type domain-containing protein); A0A453NNW3 (RING-type domain-containing protein); A0A453Q8J8 (RING-type domain-containing protein); A0A453RBM5 (RING-type domain-containing protein); A0A453SYJ7 (RING-type domain-containing protein); A0A453TC82 (RING-type domain-containing protein); A0A453TCL7 (RING-type domain-containing protein) -> E3 ubiquitin-protein ligase RING1-like, and Zinc finger, RING-type
A0A452YY13 (RING-type domain-containing protein); A0A453DRN5 (RING-type domain-containing protein); A0A453LKV0 (RING-type domain-containing protein); A0A453Q917 (RING-type domain-containing protein); A0A453RJV0 (RING-type domain-containing protein) -> Mixed, incl. Zinc-ribbon, and Golgi to vacuole transport
A0A453AFX2 (RING-type domain-containing protein); A0A453DUZ5 (RING-type domain-containing protein); A0A453E1N6 (RING-type domain-containing protein); A0A453IAF7 (RING-type domain-containing protein); A0A453IAG2 (RING-type domain-containing protein) -> Mixed, incl. E3 ubiquitin-protein ligase BIG BROTHER, and E3 ubiquitin-protein ligase RING1-like
A0A452YQA4 (RING-type domain-containing protein); A0A453C286 (RING-type domain-containing protein); A0A453FBC6 (RING-type domain-containing protein); A0A453J1E2 (RING-type domain-containing protein); A0A453PUY4 (RING-type domain-containing protein) -> Mixed, incl. E3 ubiquitin-protein ligase MBR1/2-like, and Golgi to vacuole transport
A0A453F9R9 (RING-type domain-containing protein); A0A453I6V8 (RING-type domain-containing protein); A0A453M7H4 (RING-type domain-containing protein); A0A453MS34 (RING-type domain-containing protein); A0A453P7K9 (Uncharacterized protein); A0A453QHS8 (Uncharacterized protein) -> Mixed, incl. Zinc-ribbon, and EGF-type aspartate/asparagine hydroxylation site
A0A452XS61 (Uncharacterized protein); A0A452ZSZ0 (Uncharacterized protein); A0A453BP08 (Uncharacterized protein); A0A453DAR4 (Uncharacterized protein); A0A453ECJ2 (Uncharacterized protein); A0A453FC27 (Uncharacterized protein); A0A453FKX2 (YqgFc domain-containing protein); A0A453GTA5 (Uncharacterized protein); A0A453HA07 (Hflx-type G domain-containing protein); A0A453HXZ3 (Hflx-type G domain-containing protein); A0A453KLI1 (Uncharacterized protein); A0A453KSP9 (Uncharacterized protein); A0A453M6K4 (Uncharacterized protein); A0A453S3V0 (Uncharacterized protein); A0A453TD47 (Uncharacterized protein) -> IPP transferase, and GTPase HflX
A0A452XS61 (Uncharacterized protein); A0A452ZSZ0 (Uncharacterized protein); A0A453ECJ2 (Uncharacterized protein); A0A453FC27 (Uncharacterized protein); A0A453KSP9 (Uncharacterized protein); A0A453S3V0 (Uncharacterized protein) -> AMP dimethylallyltransferase activity, and Cytokinin biosynthetic process
A0A452YP51 (Uncharacterized protein); A0A453DD17 (Uncharacterized protein); A0A453FBT6 (Myb_DNA-bind_3 domain-containing protein); A0A453FDU1 (Myb_DNA-bind_3 domain-containing protein); A0A453GDT7 (S-acyltransferase); A0A453HLS2 (Myb_DNA-bind_3 domain-containing protein); A0A453L8T2 (S-acyltransferase); A0A453MMC2 (Myb_DNA-bind_3 domain-containing protein); A0A453Q352 (Myb_DNA-bind_3 domain-containing protein); A0A453RDY7 (Myb_DNA-bind_3 domain-containing protein) -> Myb/SANT-like DNA-binding domain, and peptidyl-L-cysteine S-palmitoylation
A0A453DD17 (Uncharacterized protein); A0A453GDT7 (S-acyltransferase); A0A453L8T2 (S-acyltransferase); A0A453Q352 (Myb_DNA-bind_3 domain-containing protein); A0A453RDY7 (Myb_DNA-bind_3 domain-containing protein) -> peptidyl-L-cysteine S-palmitoylation, and Myb/SANT-like DNA-binding domain
A0A453AK84 (Uncharacterized protein); A0A453D7N2 (RING-type domain-containing protein); A0A453HHA5 (RING-type domain-containing protein); A0A453RM91 (RING-type domain-containing protein); A0A453S602 (RING-type domain-containing protein); A0A453TEC5 (Uncharacterized protein) -> Mixed, incl. Negative regulation of protein catabolic process, and SUMO binding
A0A452XQ64 (Beta-hexosaminidase); A0A452XXP4 (Uncharacterized protein); A0A452YSI2 (Uncharacterized protein); A0A452Z2A4 (Chitin-binding type-1 domain-containing protein); A0A452Z9J0 (Glyco_hydro_18 domain-containing protein); A0A452ZHX2 (Uncharacterized protein); A0A452ZMS5 (Barwin domain-containing protein); A0A453AC14 (Glyco_hydro_18 domain-containing protein); A0A453AEL0 (Glyco_hydro_18 domain-containing protein); A0A453AIH5 (Uncharacterized protein); A0A453B883 (Beta-hexosaminidase); A0A453BU59 (Glyco_18 domain-containing protein); A0A453CAJ3 (Chitin-binding type-1 domain-containing protein); A0A453CAT3 (Chitin-binding type-1 domain-containing protein); A0A453CAW4 (Uncharacterized protein); A0A453CWZ5 (Glyco_hydro_18 domain-containing protein); A0A453D0H2 (Glyco_hydro_18 domain-containing protein); A0A453DE79 (Barwin domain-containing protein); A0A453DLK1 (Chitin-binding type-1 domain-containing protein); A0A453DLL5 (Chitin-binding type-1 domain-containing protein); A0A453DP62 (Uncharacterized protein); A0A453F5X7 (Glyco_hydro_18 domain-containing protein); A0A453FBL2 (Protein kinase domain-containing protein); A0A453FPC4 (LysM domain-containing protein); A0A453FPH6 (LysM domain-containing protein); A0A453FPR2 (LysM domain-containing protein); A0A453FUT4 (Glyco_hydro_18 domain-containing protein); A0A453FZ82 (Glyco_hydro_18 domain-containing protein); A0A453FZ93 (Glyco_hydro_18 domain-containing protein); A0A453FZD4 (Glyco_hydro_18 domain-containing protein); A0A453FZD7 (Glyco_hydro_18 domain-containing protein); A0A453FZE1 (Glyco_hydro_18 domain-containing protein); A0A453FZQ2 (Glyco_hydro_18 domain-containing protein); A0A453G5Z4 (Beta-hexosaminidase); A0A453G8R6 (Uncharacterized protein); A0A453G974 (Glyco_hydro_19_cat domain-containing protein); A0A453GJL5 (Uncharacterized protein); A0A453GU69 (Barwin domain-containing protein); A0A453HUN1 (Glyco_hydro_18 domain-containing protein); A0A453J3K2 (Glyco_hydro_19_cat domain-containing protein); A0A453JHZ9 (Uncharacterized protein); A0A453KRC3 (Uncharacterized protein); A0A453L5L7 (Glyco_hydro_19_cat domain-containing protein); A0A453LEG3 (Glyco_hydro_18 domain-containing protein); A0A453LVU3 (Uncharacterized protein); A0A453LWX6 (Chitin-binding type-1 domain-containing protein); A0A453MII2 (Uncharacterized protein); A0A453N321 (Glyco_hydro_18 domain-containing protein); A0A453P1P7 (Chitin-binding type-1 domain-containing protein); A0A453PQZ0 (Barwin domain-containing protein); A0A453PR44 (Barwin domain-containing protein); A0A453QQT6 (Glyco_hydro_18 domain-containing protein); A0A453QR77 (Glyco_hydro_18 domain-containing protein); A0A453QR82 (Uncharacterized protein); A0A453SXA5 (Uncharacterized protein); A0A453SYH0 (Glyco_hydro_19_cat domain-containing protein); A0A453TAR6 (Chitin-binding type-1 domain-containing protein) -> Chitinase activity, and Barwin domain
A0A452XQ64 (Beta-hexosaminidase); A0A452XXP4 (Uncharacterized protein); A0A452YSI2 (Uncharacterized protein); A0A452Z2A4 (Chitin-binding type-1 domain-containing protein); A0A452Z9J0 (Glyco_hydro_18 domain-containing protein); A0A452ZHX2 (Uncharacterized protein); A0A452ZMS5 (Barwin domain-containing protein); A0A453AC14 (Glyco_hydro_18 domain-containing protein); A0A453AEL0 (Glyco_hydro_18 domain-containing protein); A0A453AIH5 (Uncharacterized protein); A0A453B883 (Beta-hexosaminidase); A0A453BU59 (Glyco_18 domain-containing protein); A0A453CAT3 (Chitin-binding type-1 domain-containing protein); A0A453CAW4 (Uncharacterized protein); A0A453CWZ5 (Glyco_hydro_18 domain-containing protein); A0A453D0H2 (Glyco_hydro_18 domain-containing protein); A0A453DE79 (Barwin domain-containing protein); A0A453DLK1 (Chitin-binding type-1 domain-containing protein); A0A453DLL5 (Chitin-binding type-1 domain-containing protein); A0A453DP62 (Uncharacterized protein); A0A453FBL2 (Protein kinase domain-containing protein); A0A453FPC4 (LysM domain-containing protein); A0A453FPH6 (LysM domain-containing protein); A0A453FPR2 (LysM domain-containing protein); A0A453FUT4 (Glyco_hydro_18 domain-containing protein); A0A453FZ82 (Glyco_hydro_18 domain-containing protein); A0A453FZ93 (Glyco_hydro_18 domain-containing protein); A0A453FZD4 (Glyco_hydro_18 domain-containing protein); A0A453FZD7 (Glyco_hydro_18 domain-containing protein); A0A453FZE1 (Glyco_hydro_18 domain-containing protein); A0A453G5Z4 (Beta-hexosaminidase); A0A453G974 (Glyco_hydro_19_cat domain-containing protein); A0A453GJL5 (Uncharacterized protein); A0A453GU69 (Barwin domain-containing protein); A0A453HUN1 (Glyco_hydro_18 domain-containing protein); A0A453J3K2 (Glyco_hydro_19_cat domain-containing protein); A0A453JHZ9 (Uncharacterized protein); A0A453L5L7 (Glyco_hydro_19_cat domain-containing protein); A0A453LEG3 (Glyco_hydro_18 domain-containing protein); A0A453LVU3 (Uncharacterized protein); A0A453LWX6 (Chitin-binding type-1 domain-containing protein); A0A453MII2 (Uncharacterized protein); A0A453N321 (Glyco_hydro_18 domain-containing protein); A0A453P1P7 (Chitin-binding type-1 domain-containing protein); A0A453PQZ0 (Barwin domain-containing protein); A0A453PR44 (Barwin domain-containing protein); A0A453QQT6 (Glyco_hydro_18 domain-containing protein); A0A453QR77 (Glyco_hydro_18 domain-containing protein); A0A453SYH0 (Glyco_hydro_19_cat domain-containing protein); A0A453TAR6 (Chitin-binding type-1 domain-containing protein) -> Chitinase activity, and Barwin domain
A0A452XQ64 (Beta-hexosaminidase); A0A452XXP4 (Uncharacterized protein); A0A452YSI2 (Uncharacterized protein); A0A452Z2A4 (Chitin-binding type-1 domain-containing protein); A0A452Z9J0 (Glyco_hydro_18 domain-containing protein); A0A452ZHX2 (Uncharacterized protein); A0A452ZMS5 (Barwin domain-containing protein); A0A453AC14 (Glyco_hydro_18 domain-containing protein); A0A453AEL0 (Glyco_hydro_18 domain-containing protein); A0A453AIH5 (Uncharacterized protein); A0A453B883 (Beta-hexosaminidase); A0A453BU59 (Glyco_18 domain-containing protein); A0A453CWZ5 (Glyco_hydro_18 domain-containing protein); A0A453DE79 (Barwin domain-containing protein); A0A453DLK1 (Chitin-binding type-1 domain-containing protein); A0A453DLL5 (Chitin-binding type-1 domain-containing protein); A0A453DP62 (Uncharacterized protein); A0A453FBL2 (Protein kinase domain-containing protein); A0A453FPC4 (LysM domain-containing protein); A0A453FPH6 (LysM domain-containing protein); A0A453FPR2 (LysM domain-containing protein); A0A453FUT4 (Glyco_hydro_18 domain-containing protein); A0A453FZ82 (Glyco_hydro_18 domain-containing protein); A0A453FZD4 (Glyco_hydro_18 domain-containing protein); A0A453FZD7 (Glyco_hydro_18 domain-containing protein); A0A453FZE1 (Glyco_hydro_18 domain-containing protein); A0A453G5Z4 (Beta-hexosaminidase); A0A453G974 (Glyco_hydro_19_cat domain-containing protein); A0A453GJL5 (Uncharacterized protein); A0A453GU69 (Barwin domain-containing protein); A0A453HUN1 (Glyco_hydro_18 domain-containing protein); A0A453J3K2 (Glyco_hydro_19_cat domain-containing protein); A0A453JHZ9 (Uncharacterized protein); A0A453L5L7 (Glyco_hydro_19_cat domain-containing protein); A0A453LEG3 (Glyco_hydro_18 domain-containing protein); A0A453LWX6 (Chitin-binding type-1 domain-containing protein); A0A453MII2 (Uncharacterized protein); A0A453N321 (Glyco_hydro_18 domain-containing protein); A0A453P1P7 (Chitin-binding type-1 domain-containing protein); A0A453PQZ0 (Barwin domain-containing protein); A0A453PR44 (Barwin domain-containing protein); A0A453QQT6 (Glyco_hydro_18 domain-containing protein); A0A453QR77 (Glyco_hydro_18 domain-containing protein); A0A453SYH0 (Glyco_hydro_19_cat domain-containing protein); A0A453TAR6 (Chitin-binding type-1 domain-containing protein) -> Chitinase activity, and Barwin domain
A0A452XQ64 (Beta-hexosaminidase); A0A452XXP4 (Uncharacterized protein); A0A452YSI2 (Uncharacterized protein); A0A452Z2A4 (Chitin-binding type-1 domain-containing protein); A0A452Z9J0 (Glyco_hydro_18 domain-containing protein); A0A452ZHX2 (Uncharacterized protein); A0A452ZMS5 (Barwin domain-containing protein); A0A453AC14 (Glyco_hydro_18 domain-containing protein); A0A453AIH5 (Uncharacterized protein); A0A453B883 (Beta-hexosaminidase); A0A453BU59 (Glyco_18 domain-containing protein); A0A453CWZ5 (Glyco_hydro_18 domain-containing protein); A0A453DE79 (Barwin domain-containing protein); A0A453DLL5 (Chitin-binding type-1 domain-containing protein); A0A453DP62 (Uncharacterized protein); A0A453FBL2 (Protein kinase domain-containing protein); A0A453FPC4 (LysM domain-containing protein); A0A453FPH6 (LysM domain-containing protein); A0A453FPR2 (LysM domain-containing protein); A0A453FUT4 (Glyco_hydro_18 domain-containing protein); A0A453FZD4 (Glyco_hydro_18 domain-containing protein); A0A453FZD7 (Glyco_hydro_18 domain-containing protein); A0A453FZE1 (Glyco_hydro_18 domain-containing protein); A0A453G5Z4 (Beta-hexosaminidase); A0A453GJL5 (Uncharacterized protein); A0A453GU69 (Barwin domain-containing protein); A0A453HUN1 (Glyco_hydro_18 domain-containing protein); A0A453J3K2 (Glyco_hydro_19_cat domain-containing protein); A0A453JHZ9 (Uncharacterized protein); A0A453L5L7 (Glyco_hydro_19_cat domain-containing protein); A0A453LEG3 (Glyco_hydro_18 domain-containing protein); A0A453LWX6 (Chitin-binding type-1 domain-containing protein); A0A453MII2 (Uncharacterized protein); A0A453N321 (Glyco_hydro_18 domain-containing protein); A0A453P1P7 (Chitin-binding type-1 domain-containing protein); A0A453PQZ0 (Barwin domain-containing protein); A0A453PR44 (Barwin domain-containing protein); A0A453QQT6 (Glyco_hydro_18 domain-containing protein); A0A453QR77 (Glyco_hydro_18 domain-containing protein); A0A453TAR6 (Chitin-binding type-1 domain-containing protein) -> Chitinase activity, and Barwin domain
A0A452XXP4 (Uncharacterized protein); A0A452YSI2 (Uncharacterized protein); A0A452Z2A4 (Chitin-binding type-1 domain-containing protein); A0A452ZMS5 (Barwin domain-containing protein); A0A453AIH5 (Uncharacterized protein); A0A453CWZ5 (Glyco_hydro_18 domain-containing protein); A0A453DE79 (Barwin domain-containing protein); A0A453DLL5 (Chitin-binding type-1 domain-containing protein); A0A453DP62 (Uncharacterized protein); A0A453FPC4 (LysM domain-containing protein); A0A453FPH6 (LysM domain-containing protein); A0A453FZD4 (Glyco_hydro_18 domain-containing protein); A0A453FZD7 (Glyco_hydro_18 domain-containing protein); A0A453FZE1 (Glyco_hydro_18 domain-containing protein); A0A453GU69 (Barwin domain-containing protein); A0A453J3K2 (Glyco_hydro_19_cat domain-containing protein); A0A453JHZ9 (Uncharacterized protein); A0A453L5L7 (Glyco_hydro_19_cat domain-containing protein); A0A453LEG3 (Glyco_hydro_18 domain-containing protein); A0A453LWX6 (Chitin-binding type-1 domain-containing protein); A0A453MII2 (Uncharacterized protein); A0A453N321 (Glyco_hydro_18 domain-containing protein); A0A453P1P7 (Chitin-binding type-1 domain-containing protein); A0A453PQZ0 (Barwin domain-containing protein); A0A453PR44 (Barwin domain-containing protein); A0A453QQT6 (Glyco_hydro_18 domain-containing protein); A0A453QR77 (Glyco_hydro_18 domain-containing protein); A0A453TAR6 (Chitin-binding type-1 domain-containing protein) -> Chitinase activity, and Barwin domain
A0A452XXP4 (Uncharacterized protein); A0A452YSI2 (Uncharacterized protein); A0A452Z2A4 (Chitin-binding type-1 domain-containing protein); A0A452ZMS5 (Barwin domain-containing protein); A0A453AIH5 (Uncharacterized protein); A0A453CWZ5 (Glyco_hydro_18 domain-containing protein); A0A453DE79 (Barwin domain-containing protein); A0A453DP62 (Uncharacterized protein); A0A453FPC4 (LysM domain-containing protein); A0A453FZD4 (Glyco_hydro_18 domain-containing protein); A0A453FZE1 (Glyco_hydro_18 domain-containing protein); A0A453J3K2 (Glyco_hydro_19_cat domain-containing protein); A0A453L5L7 (Glyco_hydro_19_cat domain-containing protein); A0A453LWX6 (Chitin-binding type-1 domain-containing protein); A0A453MII2 (Uncharacterized protein); A0A453N321 (Glyco_hydro_18 domain-containing protein); A0A453P1P7 (Chitin-binding type-1 domain-containing protein); A0A453PR44 (Barwin domain-containing protein); A0A453QQT6 (Glyco_hydro_18 domain-containing protein); A0A453QR77 (Glyco_hydro_18 domain-containing protein) -> Chitinase activity, and Barwin domain
A0A452XXP4 (Uncharacterized protein); A0A452Z2A4 (Chitin-binding type-1 domain-containing protein); A0A452ZMS5 (Barwin domain-containing protein); A0A453CWZ5 (Glyco_hydro_18 domain-containing protein); A0A453DE79 (Barwin domain-containing protein); A0A453DP62 (Uncharacterized protein); A0A453FPC4 (LysM domain-containing protein); A0A453FZD4 (Glyco_hydro_18 domain-containing protein); A0A453J3K2 (Glyco_hydro_19_cat domain-containing protein); A0A453LWX6 (Chitin-binding type-1 domain-containing protein); A0A453MII2 (Uncharacterized protein); A0A453N321 (Glyco_hydro_18 domain-containing protein); A0A453P1P7 (Chitin-binding type-1 domain-containing protein); A0A453QQT6 (Glyco_hydro_18 domain-containing protein) -> Chitinase activity, and Barwin domain
A0A452ZMS5 (Barwin domain-containing protein); A0A453FPC4 (LysM domain-containing protein); A0A453FZD4 (Glyco_hydro_18 domain-containing protein); A0A453J3K2 (Glyco_hydro_19_cat domain-containing protein); A0A453LWX6 (Chitin-binding type-1 domain-containing protein); A0A453N321 (Glyco_hydro_18 domain-containing protein); A0A453P1P7 (Chitin-binding type-1 domain-containing protein) -> Mixed, incl. Chitinase class I, and Barwin domain
A0A453BP08 (Uncharacterized protein); A0A453DAR4 (Uncharacterized protein); A0A453GTA5 (Uncharacterized protein); A0A453HA07 (Hflx-type G domain-containing protein); A0A453HXZ3 (Hflx-type G domain-containing protein); A0A453M6K4 (Uncharacterized protein); A0A453TD47 (Uncharacterized protein) -> Mixed, incl. GTPase HflX, and IPP transferase
A0A452XQ64 (Beta-hexosaminidase); A0A452Z9J0 (Glyco_hydro_18 domain-containing protein); A0A452ZHX2 (Uncharacterized protein); A0A453AC14 (Glyco_hydro_18 domain-containing protein); A0A453B883 (Beta-hexosaminidase); A0A453BU59 (Glyco_18 domain-containing protein); A0A453FBL2 (Protein kinase domain-containing protein); A0A453FPR2 (LysM domain-containing protein); A0A453FUT4 (Glyco_hydro_18 domain-containing protein); A0A453G5Z4 (Beta-hexosaminidase); A0A453GJL5 (Uncharacterized protein); A0A453HUN1 (Glyco_hydro_18 domain-containing protein) -> CS/DS degradation, and Glycoside hydrolase family 18, catalytic domain
A0A452XQ64 (Beta-hexosaminidase); A0A452Z9J0 (Glyco_hydro_18 domain-containing protein); A0A453AC14 (Glyco_hydro_18 domain-containing protein); A0A453B883 (Beta-hexosaminidase); A0A453BU59 (Glyco_18 domain-containing protein); A0A453FUT4 (Glyco_hydro_18 domain-containing protein) -> Mixed, incl. CS/DS degradation, and Glyco_18
A0A452ZKS5 (Uncharacterized protein); A0A453B614 (Uncharacterized protein); A0A453FWF3 (Uncharacterized protein); A0A453HBH3 (SCP domain-containing protein); A0A453IIT9 (Uncharacterized protein); A0A453SS62 (Uncharacterized protein) -> Thaumatin family, and SCP / Tpx-1 / Ag5 / PR-1 / Sc7 family of extracellular domains.
A0A452XQL3 (Uncharacterized protein); A0A452XQQ6 (Uncharacterized protein); A0A453BM20 (RING-type domain-containing protein); A0A453E7Q2 (RING-type domain-containing protein); A0A453EC73 (Uncharacterized protein); A0A453FMP4 (Uncharacterized protein); A0A453GDA2 (MADS-box domain-containing protein); A0A453HG32 (F-box domain-containing protein); A0A453HZ24 (RING-type domain-containing protein); A0A453L5P0 (Uncharacterized protein); A0A453QM99 (RING-type domain-containing protein); A0A453S4V0 (UBR-type domain-containing protein) -> Mostly uncharacterized, incl. F-box/kelch-repeat protein KMD1-4, and Putative zinc finger in N-recognin (UBR box)
